NAD(+) biosynthesis in Acinetobacter tjernbergiae DSM 14971 = CIP 107465

Class: Cofactor biosynthesis. Proteins placed by automatic annotation (unreviewed entries).

Sub-pathway: NAD(+) from deamido-NAD(+) (L-Gln route)
Step 1 of 1: NAD(+) synthase (glutamine-hydrolyzing) (EC 6.3.5.1). Genes: nadE (F990_03369, V2UTV1)
  deamido-NAD(+) + L-glutamine + ATP + H2O = L-glutamate + AMP + diphosphate + NAD(+) + H(+) [RHEA:24384]

Sub-pathway: iminoaspartate from L-aspartate (oxidase route)
Step 1 of 1: L-aspartate oxidase (EC 1.4.3.16). Genes: F990_00910 (V2V2S7)
  L-aspartate + O2 = iminosuccinate + H2O2 [RHEA:25876]

Sub-pathway: nicotinate D-ribonucleotide from nicotinate
Step 1 of 1: nicotinate phosphoribosyltransferase (EC 6.3.4.21). Genes: pncB (F990_01670, V2V4L6)
  5-phospho-alpha-D-ribose 1-diphosphate + nicotinate + ATP + H2O = nicotinate beta-D-ribonucleotide + ADP + phosphate + diphosphate [RHEA:36163]

Sub-pathway: quinolinate from iminoaspartate
Step 1 of 1: quinolinate synthase (EC 2.5.1.72). Genes: nadA (F990_01251, V2W8B0)
  iminosuccinate + dihydroxyacetone phosphate = quinolinate + phosphate + 2 H2O + H(+) [RHEA:25888]

Sub-pathway: nicotinate D-ribonucleotide from quinolinate
Step 1 of 1: nicotinate-nucleotide diphosphorylase (carboxylating) (EC 2.4.2.19). Genes: F990_00440 (V2UR74)
  nicotinate beta-D-ribonucleotide + CO2 + diphosphate = quinolinate + 5-phospho-alpha-D-ribose 1-diphosphate + 2 H(+) [RHEA:12733]
